Organism: Tenacibaculum maritimum NCIMB 2154. Proteins placed by automatic annotation (unreviewed entries).

Sub-pathway: dUMP from dCTP (dUTP route)
Step 2 of 2: dUTP diphosphatase (EC 3.6.1.23). Genes: dut (MARIT_3177, A0A2H1EDQ3)
  dUTP + H2O = dUMP + diphosphate + H(+) [RHEA:10248]

Pathway: dUMP biosynthesis (pyrimidine metabolism) in Tenacibaculum maritimum NCIMB 2154.
